L-phenylalanine biosynthesis in Streptococcus gordonii str. Challis substr. CH1

Class: Amino-acid biosynthesis. Proteins placed by automatic annotation (unreviewed entries).

Sub-pathway: phenylpyruvate from prephenate
Step 1 of 1: prephenate dehydratase (EC 4.2.1.51). Genes: pheA (SGO_1366, A8AXY7)
  prephenate + H(+) = 3-phenylpyruvate + CO2 + H2O [RHEA:21648]
